RNA degradation - Leminorella grimontii
KEGG pathway lgb03018
Organism: Leminorella grimontii (Prokaryotes > Bacteria > Enterobacteria > Leminorella)
Genes are placed on KEGG's reference pathway by orthology. The organism may not use every step.
Only part of this genome's gene assignments is listed here.
Class: Genetic Information Processing > Folding, sorting and degradation

The correct processing, quality control and turnover of cellular RNA molecules are critical to many aspects in the expression of genetic information. In eukaryotes, two major pathways of mRNA decay exist and both pathways are initiated by poly(A) shortening of the mRNA. In the 5' to 3' pathway, this is followed by decapping which then permits the 5' to 3' exonucleolytic degradation of transcripts. In the 3' to 5' pathway, the exosome, a large multisubunit complex, plays a key role. The exosome exists in archaeal cells, too. In bacteria, endoribonuclease E, a key enzyme involved in RNA decay and processing, organizes a protein complex called degradosome. RNase E or R interacts with the phosphate-dependent exoribonuclease polynucleotide phosphorylase, DEAD-box helicases, and additional factors in the RNA-degrading complex.

## Genes
  pfkA (V8L73_01320): 6-phosphofructokinase 1 [K00850; EC 2.7.1.11]
  ppk1 (V8L73_08030): polyphosphate kinase [K00937; EC 2.7.4.1]
  pnp (V8L73_15880): polyribonucleotide nucleotidyltransferase [K00962; EC 2.7.7.8]
  pcnB (V8L73_04890): poly(A) polymerase [K00970; EC 2.7.7.19]
  eno (V8L73_13030): enolase 1/2/3 [K01689; EC 4.2.1.11]
  rho (V8L73_19020): transcription termination factor Rho [K03628]
  recQ (V8L73_18845): ATP-dependent DNA helicase RecQ [K03654; EC 5.6.2.4]
  hfq (V8L73_16655): host factor-I protein [K03666]
  rhlB (V8L73_19030): ATP-dependent RNA helicase RhlB [K03732; EC 5.6.2.7]
  dnaK (V8L73_14135): molecular chaperone DnaK [K04043]
  groL (V8L73_16950): chaperonin GroEL [K04077; EC 5.6.1.7]
  rne (V8L73_09025): ribonuclease E [K08300; EC 3.1.26.12]
  rppH (V8L73_03560): putative (di)nucleoside polyphosphate hydrolase [K08311; EC 3.6.1.-]
  rhlE (V8L73_11485): ATP-dependent RNA helicase RhlE [K11927; EC 5.6.2.7]
  rnr (V8L73_16580): ribonuclease R [K12573; EC 3.1.13.1]
